Two-component system - Anaerostipes hadrus
KEGG pathway bprl02020
Organism: Anaerostipes hadrus (Prokaryotes > Bacteria > Clostridia > Anaerostipes)
Derived from the reference map by orthology, which does not show that the pathway is active here.
Class: Environmental Information Processing > Signal transduction

Two-component signal transduction systems enable bacteria to sense, respond, and adapt to changes in their environment or in their intracellular state. Each two-component system consists of a sensor protein-histidine kinase (HK) and a response regulator (RR). In the prototypical two-component pathway, the sensor HK phosphorylates its own conserved His residue in response to a signal(s) in the environment. Subsequently, the phosphoryl group of HK is transferred onto a specific Asp residue on the RR. The activated RR can then effect changes in cellular physiology, often by regulating gene expression. Two-component pathways thus often enable cells to sense and respond to stimuli by inducing changes in transcription.

[Interactions and regulation (reference wiring, genes placed by orthology)]
- Orthophosphate is linked to CL2_28230 [phoR] (relation type not given).
- CL2_28230 [phoR] activates CL2_23920 [phoB] by phosphorylation.
- Potassium cation activates CL2_04910 [kdpD].
- CL2_04910 [kdpD] activates CL2_04920 [kdpE]/CL2_05090 [kdpE] by phosphorylation.
- CL2_03390 [vanSC] activates CL2_21440 [vanRC]/CL2_03410 [vanRC] by phosphorylation.
- CL2_21440 [vanRC]/CL2_03410 [vanRC] induces expression of CL2_18730 [vanY].
- CL2_28900 [nisK] activates CL2_28890 [nisR] by phosphorylation.
- CL2_28890 [nisR] induces expression of CL2_28900 [nisK] and CL2_28890 [nisR].
- CL2_09440 [yesM] activates CL2_09430 [yesN] by phosphorylation.

[Genes]
- CL2_28230: Signal transduction histidine kinase [K07636; EC 2.7.13.3]
- CL2_23920: Response regulators consisting of a CheY-like receiver domain and a winged-helix DNA-binding domain [K07657]
- CL2_28170: phosphate ABC transporter substrate-binding protein, PhoT family (TC 3.A.1.7.1) [K02040]
- CL2_24280: Trypsin-like serine proteases, typically periplasmic, contain C-terminal PDZ domain [K04771; EC 3.4.21.107]
- CL2_04910: Osmosensitive K+ channel histidine kinase [K07646; EC 2.7.13.3]
- CL2_04920: Response regulators consisting of a CheY-like receiver domain and a winged-helix DNA-binding domain [K07667]
- CL2_05090: Response regulators consisting of a CheY-like receiver domain and a winged-helix DNA-binding domain [K07667]
- CL2_00870: chromosomal replication initiator protein DnaA [K02313]
- CL2_02090: Histidine kinase-, DNA gyrase B-, and HSP90-like ATPase. [K19077; EC 2.7.13.3]
- CL2_20020: His Kinase A (phosphoacceptor) domain./Histidine kinase-, DNA gyrase B-, and HSP90-like ATPase. [K14982; EC 2.7.13.3]
- CL2_03390: His Kinase A (phosphoacceptor) domain./Histidine kinase-, DNA gyrase B-, and HSP90-like ATPase. [K18350; EC 2.7.13.3]
- CL2_21440: Response regulators consisting of a CheY-like receiver domain and a winged-helix DNA-binding domain [K18349]
- CL2_03410: Response regulators consisting of a CheY-like receiver domain and a winged-helix DNA-binding domain [K18349]
- CL2_18730: D-alanyl-D-alanine carboxypeptidase [K07260; EC 3.4.17.14]
- CL2_28900: His Kinase A (phosphoacceptor) domain./Histidine kinase-, DNA gyrase B-, and HSP90-like ATPase./HAMP domain. [K20487; EC 2.7.13.3]
- CL2_28890: Response regulators consisting of a CheY-like receiver domain and a winged-helix DNA-binding domain [K20488]
- CL2_03090: Response regulator containing a CheY-like receiver domain and a GGDEF domain [K07699]
- CL2_03110: sporulation transcription factor Spo0A [K07699]
- CL2_23300: Malic enzyme [K00027; EC 1.1.1.38]
- CL2_01820: Flp pilus assembly protein TadB [K12510]
- CL2_05130: nitrogen regulatory protein P-II [K04751]
- CL2_09730: glutamine synthetase, type I [K01915; EC 6.3.1.2]
- CL2_17150: Uncharacterized protein related to glutamine synthetase [K01915; EC 6.3.1.2]
- CL2_15490: butyryl-CoA:acetoacetate CoA-transferase beta subunit [K01035; EC 2.8.3.8, 2.8.3.9]
- CL2_10520: acetyl-CoA acetyltransferases [K00626; EC 2.3.1.9]
- CL2_08940: RNA polymerase sigma-54 factor [K03092]
- CL2_05380: RNA polymerase, sigma 54 subunit, RpoN/SigL [K03092]
- CL2_09440: Histidine kinase-, DNA gyrase B-, and HSP90-like ATPase./Histidine kinase./HAMP domain. [K07718; EC 2.7.13.3]
- CL2_09430: Response regulator containing CheY-like receiver domain and AraC-type DNA-binding domain [K07720]
- CL2_09330: Protein-tyrosine-phosphatase [K25307; EC 3.1.3.48]
- CL2_21390: Signal transduction histidine kinase [K20974; EC 2.7.13.3]
